# Cyanoamino acid metabolism - Ruminococcus bovis
KEGG pathway ruj00460
Organism: Ruminococcus bovis (Prokaryotes > Bacteria > Clostridia > Ruminococcus)
Genes are placed on KEGG's reference pathway by orthology. The organism may not use every step.
Class: Metabolism > Metabolism of other amino acids

Reactions
- L-Asparagine => L-Aspartate. L-Asparagine + H2O <=> L-Aspartate + Ammonia (R00485, EC 3.5.1.1). Catalysed by L-asparaginase: E5Z56_05880.
- Glycine <=> L-Serine. 5,10-Methylenetetrahydrofolate + Glycine + H2O <=> Tetrahydrofolate + L-Serine (R00945, EC 2.1.2.1). Catalysed by glycine hydroxymethyltransferase: E5Z56_07235.
